Cell cycle organisation > mitosis and meiosis > sister chromatid separation > cohesin loading > SCC2-SCC4 adherin complex > adherin (SCC2)
Acer truncatum, MapMan bin assignment (PLAZA 5.0)

Identifier: 13.3.4.2.1.1
Parent bin: Cell cycle organisation > mitosis and meiosis > sister chromatid separation > cohesin loading > SCC2-SCC4 adherin complex

Genes assigned to this bin (1):
- Atru.chr8.419
